Organism: Bos taurus

Inferred computationally, by protein orthology, from the curated human pathway; names of forms and residue numbers follow that pathway's proteins.

Steps, following the curated links (steps without a link are placed after those that make their inputs):

Step 1: BCMO1:Fe2+ cleaves betaC to atRAL
betaC [plasma membrane] + O2 [cytosol] => 2 atRAL [cytosol]
Catalysed by: BCMO1:Fe2+ [cytosol], beta-carotene 15,15'-dioxygenase activity (EC 1.13.11.63)
Where:
  betaC = beta-carotene
  atRAL = all-trans-retinal
  BCMO1:Fe2+ = complex of Fe2+, BCMO1 (BCO1)
References, PMID: 18295589
Followed by: step 2

Step 2: atRAL binds to RBP2
RBP2 + atRAL => RBP2:atRAL
Compartment: cytosol
Catalysed by: RBP2, molecular carrier activity (active unit: RBP2)
Where:
  RBP2:atRAL = complex of RBP2, atRAL
References, PMID: 18295589
Followed by: step 3, step 4

Step 3: RDH11 reduces RBP2:atRAL to RBP2:atROL
NADPH + RBP2:atRAL + H+ => RBP2:atROL + NADP+
Compartment: cytosol
Catalysed by: RDH11 [endoplasmic reticulum membrane], oxidoreductase activity, acting on the CH-OH group of donors, NAD or NADP as acceptor (EC 1.1.1)
Where:
  RBP2:atROL = complex of RBP2, atROL
  atROL = all-trans-retinol
References, PMID: 18295589
Followed by: step 8

Step 4: AKRs reduce RBP2:atRAL to RBP2:atROL
NADPH + RBP2:atRAL + H+ => RBP2:atROL + NADP+
Compartment: cytosol
Catalysed by: AKRs, alcohol dehydrogenase (NADP+) activity (EC 1.1.1.2)
Where:
  AKRs = any of AKR1B10, Homologues of AKR1C1, AKR1C4
  Homologues of AKR1C1 = any of AKR1C1 (LOC132342107), AKR1C1 (LOC782884), F1MK69, AKR1C1 (LOC506594), AKR1C1 (20ALPHA-HSD), M0QW21, AKR1C1 (LOC132342089), AKR1C4, AKR1C1 (AKR1C4)
References, PMID: 18087047, 19014918, 21851338
Followed by: step 8

Step 5: PNLIP:CLPS hydrolyses RPALM to atROL and PALM
RPALM [extracellular region] + H2O [extracellular region] => H+ [extracellular region] + PALM [plasma membrane] + atROL [plasma membrane]
Catalysed by: PNLIP:CLPS [extracellular region], retinyl-palmitate esterase activity (active unit: PNLIP) (EC 3.1.1.21)
Where:
  RPALM = all-trans-retinyl palmitate
  PALM = hexadecanoate
  PNLIP:CLPS = complex of PNLIP, CLPS
References, PMID: 10769148
Followed by: step 7

Step 6: PLB1 hydrolyses RPALM to atROL
RPALM [extracellular region] + H2O [extracellular region] => PALM [plasma membrane] + atROL [plasma membrane]
Catalysed by: A0A3Q1LP79 [plasma membrane], retinyl-palmitate esterase activity (EC 3.1.1.21)
References, PMID: 8017323
Followed by: step 7

Step 7: atROL binds to RBP2
RBP2 [cytosol] + atROL [plasma membrane] => RBP2:atROL [cytosol]
Catalysed by: RBP2 [cytosol], all-trans-retinol binding (active unit: RBP2)
References, PMID: 1542003
Followed by: step 8

Step 8: LRAT esterifies RBP2:atROL and FACYLs to atREs
PC [plasma membrane] + RBP2:atROL [cytosol] => RBP2 [cytosol] + atRE [cytosol] + 2acPC [plasma membrane]
Catalysed by: LRAT [endoplasmic reticulum membrane], phosphatidylcholine-retinol O-acyltransferase activity (EC 2.3.1.135)
Where:
  PC = 1,2-diacyl-sn-glycero-3-phosphocholine
  atRE = all-trans-retinyl ester
  2acPC = 2-acyl-sn-glycero-3-phosphocholine
References, PMID: 9920938, 16939223
Followed by: step 9

Step 9: atREs binds to nascent CM
nascent CM + atRE => nascent CM:atREs
Compartment: cytosol
Catalysed by: nascent CM, molecular carrier activity
Where:
  nascent CM = complex of ApoB-48:TG:PL complex, APOA2(24-100), 2 CHOL, APOA1(25-267), APOA4, 100 TAG, 3 CHEST
  ApoB-48:TG:PL complex = complex of 60 PL, APOB(28-2179), 40 TAG
  PL = phospholipid
  TAG = triglyceride
  CHOL = cholesterol
  CHEST = cholesteryl ester
  nascent CM:atREs = complex of nascent CM, atRE
References, PMID: 11181758, 17644776
Followed by: step 10

Step 10: Chylomicron secretion into the lymphatic system
nascent CM:atREs [cytosol] => nascent CM:atREs [extracellular region]
References, PMID: 11181758, 17644776
Followed by: step 11

Step 11: Nascent CMs transform into mature CMs
nascent CM:atREs + spherical HDL:apoC-II:apoC-III:apoE => mature CM:atREs + spherical HDL
Compartment: extracellular region
Where:
  spherical HDL:apoC-II:apoC-III:apoE = complex of APOC2, APOE, spherical HDL, APOC3
  spherical HDL = complex of 140 PL, 4 APOA1(25-267), 160 CHEST, 40 CHOL, 20 TAGs
  TAGs = triglyceride
  mature CM:atREs = complex of APOC2, ApoB-48:TG:PL complex, APOA4, APOA1(25-267), APOA2(24-100), APOE, 3 CHEST, atRE, 2 CHOL, 100 TAGs, APOC3
References, PMID: 4345202, 7288288, 6405679
Followed by: step 12

Step 12: LPL hydrolyses TGs from mature CMs
mature CM:atREs => CR:atREs + 50 DAGs + 50 LCFAs
Compartment: extracellular region
Catalysed by: GPIHBP1:HSPG:LPL dimer [plasma membrane], lipoprotein lipase activity (active unit: LPL dimer) (EC 3.1.1.34)
Where:
  CR:atREs = complex of atRE, TG-depleted chylomicron
  TG-depleted chylomicron = complex of APOC2, ApoB-48:TG:PL complex, APOA4, APOA1(25-267), APOA2(24-100), APOE, 3 CHEST, 2 CHOL, 50 TAGs, APOC3
  DAGs = diglyceride
  LCFAs = long-chain fatty acid
  GPIHBP1:HSPG:LPL dimer = complex of A0A3Q1MPP4, HSPG:LPL dimer
  HSPG:LPL dimer = complex of LPL dimer, HSPG
  LPL dimer = complex of 2 LPL
  HSPG = heparan sulfate proteoglycan
References, PMID: 16200213, 16200205, 1279089, 3942763, 5057882, 8728311, 9151776, 8732771
Followed by: step 13

Step 13: CR:atREs binds apoE and HSPG
CR:atREs [extracellular region] + APOE [extracellular region] + HSPGs [plasma membrane] => CR:atREs:HSPG:apoE [plasma membrane]
Catalysed by: APOE [extracellular region], low-density lipoprotein particle receptor binding (active unit: APOE)
Where:
  HSPGs = any of HS(1)-PGs, HS(2)-PGs, HS(3)-PGs, HS(4)-PGs, HS(5)-PGs, HS/HPIN-PGs
  HS(1)-PGs = any of HS(1)-AGRN, HS(1)-GPC1, HS(1)-GPC2, HS(1)-GPC3, HS(1)-GPC4, HS(1)-GPC5, HS(1)-SDC1, HS(1)-SDC2, A0A3Q1N5R3 {O-xylosyl-L-serine}, HS(1)-SDC4
  HS(1)-AGRN: with O-xylosyl-L-serine
  HS(1)-GPC1: with O-xylosyl-L-serine
  HS(1)-GPC2: with O-xylosyl-L-serine
  HS(1)-GPC3: with O-xylosyl-L-serine
  HS(1)-GPC4: with O-xylosyl-L-serine
  HS(1)-GPC5: with O-xylosyl-L-serine
  HS(1)-SDC1: with O-xylosyl-L-serine
  HS(1)-SDC2: with O-xylosyl-L-serine
  HS(1)-SDC4: with O-xylosyl-L-serine
  HS(2)-PGs = any of HS(2)-AGRN, HS(2)-GPC1, HS(2)-GPC2, HS(2)-GPC3, HS(2)-GPC4, HS(2)-GPC5, HS(2)-SDC1, HS(2)-SDC2, A0A3Q1N5R3 {O-xylosyl-L-serine}, HS(2)-SDC4
  HS(2)-AGRN: with O-xylosyl-L-serine
  HS(2)-GPC1: with O-xylosyl-L-serine
  HS(2)-GPC2: with O-xylosyl-L-serine
  HS(2)-GPC3: with O-xylosyl-L-serine
  HS(2)-GPC4: with O-xylosyl-L-serine
  HS(2)-GPC5: with O-xylosyl-L-serine
  HS(2)-SDC1: with O-xylosyl-L-serine
  HS(2)-SDC2: with O-xylosyl-L-serine
  HS(2)-SDC4: with O-xylosyl-L-serine
  HS(3)-PGs = any of HS(3)-AGRN, HS(3)-GPC1, HS(3)-GPC2, HS(3)-GPC3, HS(3)-GPC4, HS(3)-GPC5, HS(3)-SDC1, HS(3)-SDC2, A0A3Q1N5R3 {O-xylosyl-L-serine}, HS(3)-SDC4
  HS(3)-AGRN: with O-xylosyl-L-serine
  HS(3)-GPC1: with O-xylosyl-L-serine
  HS(3)-GPC2: with O-xylosyl-L-serine
  HS(3)-GPC3: with O-xylosyl-L-serine
  HS(3)-GPC4: with O-xylosyl-L-serine
  HS(3)-GPC5: with O-xylosyl-L-serine
  HS(3)-SDC1: with O-xylosyl-L-serine
  HS(3)-SDC2: with O-xylosyl-L-serine
  HS(3)-SDC4: with O-xylosyl-L-serine
  HS(4)-PGs = any of HS(4)-AGRN, HS(4)-GPC1, HS(4)-GPC2, HS(4)-GPC3, HS(4)-GPC4, HS(4)-GPC5, HS(4)-SDC1, HS(4)-SDC2, A0A3Q1N5R3 {O-xylosyl-L-serine}, HS(4)-SDC4
  HS(4)-AGRN: with O-xylosyl-L-serine
  HS(4)-GPC1: with O-xylosyl-L-serine
  HS(4)-GPC2: with O-xylosyl-L-serine
  HS(4)-GPC3: with O-xylosyl-L-serine
  HS(4)-GPC4: with O-xylosyl-L-serine
  HS(4)-GPC5: with O-xylosyl-L-serine
  HS(4)-SDC1: with O-xylosyl-L-serine
  HS(4)-SDC2: with O-xylosyl-L-serine
  HS(4)-SDC4: with O-xylosyl-L-serine
  HS(5)-PGs = any of HS(5)-AGRN, HS(5)-GPC1, HS(5)-GPC2, HS(5)-GPC3, HS(5)-GPC4, HS(5)-GPC5, HS(5)-SDC1, HS(5)-SDC2, A0A3Q1N5R3 {O-xylosyl-L-serine}, HS(5)-SDC4
  HS(5)-AGRN: with O-xylosyl-L-serine
  HS(5)-GPC1: with O-xylosyl-L-serine
  HS(5)-GPC2: with O-xylosyl-L-serine
  HS(5)-GPC3: with O-xylosyl-L-serine
  HS(5)-GPC4: with O-xylosyl-L-serine
  HS(5)-GPC5: with O-xylosyl-L-serine
  HS(5)-SDC1: with O-xylosyl-L-serine
  HS(5)-SDC2: with O-xylosyl-L-serine
  HS(5)-SDC4: with O-xylosyl-L-serine
  HS/HPIN-PGs = any of HS(6)-AGRN, HS(6)-GPC1, HS(6)-GPC2, HS(6)-GPC3, HS(6)-GPC4, HS(6)-GPC5, HS(6)-SDC1, HS(6)-SDC2, A0A3Q1N5R3 {O-xylosyl-L-serine}, HS(6)-SDC4
  HS(6)-AGRN: with O-xylosyl-L-serine
  HS(6)-GPC1: with O-xylosyl-L-serine
  HS(6)-GPC2: with O-xylosyl-L-serine
  HS(6)-GPC3: with O-xylosyl-L-serine
  HS(6)-GPC4: with O-xylosyl-L-serine
  HS(6)-GPC5: with O-xylosyl-L-serine
  HS(6)-SDC1: with O-xylosyl-L-serine
  HS(6)-SDC2: with O-xylosyl-L-serine
  HS(6)-SDC4: with O-xylosyl-L-serine
  CR:atREs:HSPG:apoE = complex of CR:atREs, APOE, HSPGs
References, PMID: 15583000, 18507396
Followed by: step 14

Step 14: LRPs transport extracellular CR:atREs:HSPG:apoE to cytosol
CR:atREs:HSPG:apoE [plasma membrane] => CR:atREs:HSPG:apoE [early endosome]
Catalysed by: LRPs [plasma membrane], low-density lipoprotein particle receptor activity
Where:
  LRPs = any of LRP1, LRP2, LRP8, LRP10, LRP12
References, PMID: 11642543, 7683668, 11229872, 17457719

Step 15: atROL binds RBP1 (parenchymal cell)
atROL + Homologues of RBP1 => RBP1:atROL
Compartment: cytosol
Catalysed by: Homologues of RBP1, molecular carrier activity (active unit: Homologues of RBP1)
Where:
  Homologues of RBP1 = any of LOC101906939, RBP1
  RBP1:atROL = complex of atROL, Homologues of RBP1
References, PMID: 11274389
Followed by: step 16

Step 16: Parenchymal atROL translocates to HSCs
RBP1:atROL => atROL + Homologues of RBP1
Compartment: cytosol
References, PMID: 6420172, 6961410
Followed by: step 17

Step 17: atROL binds RBP1
atROL + Homologues of RBP1 => RBP1:atROL
Compartment: cytosol
Catalysed by: Homologues of RBP1, molecular carrier activity (active unit: Homologues of RBP1)
References, PMID: 9920938, 11274389
Followed by: step 18

Step 18: LRAT esterifies RBP1:atROL and FACYLs to atREs
PC [plasma membrane] + RBP1:atROL [cytosol] => atRE [lipid droplet] + 2acPC [plasma membrane] + Homologues of RBP1 [cytosol]
Catalysed by: LRAT [endoplasmic reticulum membrane], O-palmitoyltransferase activity (EC 2.3.1)
References, PMID: 9920938

Step 19: RBP4 binds atROL
RBP4(19-201) + atROL => RBP4:atROL
Compartment: extracellular region
Catalysed by: RBP4(19-201), all-trans-retinol binding (active unit: RBP4(19-201))
Where:
  RBP4:atROL = complex of RBP4(19-201), atROL
References, PMID: 5675424, 9888420
Followed by: step 20

Step 20: RBP4:atROL binds TTR
RBP4:atROL + TTR tetramer => TTR:RBP4:atROL
Compartment: extracellular region
Catalysed by: TTR tetramer, molecular sequestering activity (active unit: TTR)
Where:
  TTR tetramer = complex of 4 TTR
  TTR:RBP4:atROL = complex of RBP4:atROL, TTR tetramer
References, PMID: 8384721, 10052934, 3714052

Step 21: APOM binds retinoids
APOM + retinoids => APOM:retinoids
Compartment: extracellular region
Catalysed by: APOM, molecular carrier activity (active unit: APOM)
Where:
  retinoids = any of 9cRA, atRA, atROL
  9cRA = 9-cis-retinoic acid
  atRA = all-trans-retinoic acid
  APOM:retinoids = complex of APOM, retinoids
References, PMID: 17525477, 18460466

Step 22: BCO2:Fe2+ cleaves betaC to APO10al and bION
O2 + betaC => bION + APO10al
Compartment: mitochondrial matrix
Catalysed by: BCO2:Fe2+, oxidoreductase activity, acting on single donors with incorporation of molecular oxygen, incorporation of two atoms of oxygen (EC 1.13.11)
Where:
  bION = beta-ionone
  APO10al = 10'-apo-beta-carotenal
  BCO2:Fe2+ = complex of BCO2, Fe2+
References, PMID: 21106934, 24106281

Participating genes (46): 20ALPHA-HSD, A0A3Q1LP79, A0A3Q1MPP4, A0A3Q1N5R3, AGRN, AKR1B10, AKR1C4, APOA1, APOA2, APOA4, APOB, APOC2, APOC3, APOE, APOM, BCO1, BCO2, CLPS, F1MK69, GPC1, GPC2, GPC3, GPC4, GPC5, LOC101906939, LOC132342089, LOC132342107, LOC506594, LOC782884, LPL, LRAT, LRP1, LRP10, LRP12, LRP2, LRP8, M0QW21, PNLIP, RBP1, RBP2, RBP4, RDH11, SDC1, SDC2, SDC4, TTR

Pathway: Retinoid metabolism and transport
Reactome R-BTA-975634; GO: retinoid metabolic process (GO:0001523)

Part of: Visual phototransduction; Metabolism of fat-soluble vitamins

References, PMID: 16011460, 11340090